Fatty acid degradation - Shewanella alkalitolerans
KEGG pathway shns00071
Organism: Shewanella alkalitolerans (Prokaryotes > Bacteria > other Gammaproteobacteria > Shewanella)
Derived from the reference map by orthology, which does not show that the pathway is active here.
Class: Metabolism > Lipid metabolism

## beta-Oxidation (module M00087, complete in this genome)
Step 1: Palmitoyl-CoA => trans-Hexadec-2-enoyl-CoA. Palmitoyl-CoA + FAD <=> trans-Hexadec-2-enoyl-CoA + FADH2 (R01279, EC 1.3.8.7, 1.3.99.-). Catalysed by acyl-CoA dehydrogenase: K0J45_14675; acyl-CoA dehydrogenase: K0J45_10465, fadE (K0J45_10790).
Step 2: trans-Hexadec-2-enoyl-CoA <=> (S)-3-Hydroxyhexadecanoyl-CoA. (S)-3-Hydroxyhexadecanoyl-CoA <=> trans-Hexadec-2-enoyl-CoA + H2O (R04738, EC 4.2.1.17). Catalysed by 3-hydroxyacyl-CoA dehydrogenase / enoyl-CoA hydratase / 3-hydroxybutyryl-CoA epimerase: fadJ (K0J45_12475); 3-hydroxyacyl-CoA dehydrogenase / enoyl-CoA hydratase / 3-hydroxybutyryl-CoA epimerase / enoyl-CoA isomerase: fadB (K0J45_00095).
Step 3: (S)-3-Hydroxyhexadecanoyl-CoA <=> 3-Oxopalmitoyl-CoA. (S)-3-Hydroxyhexadecanoyl-CoA + NAD+ <=> 3-Oxopalmitoyl-CoA + NADH + H+ (R04737, EC 1.1.1.35). Catalysed by 3-hydroxyacyl-CoA dehydrogenase / enoyl-CoA hydratase / 3-hydroxybutyryl-CoA epimerase: fadJ; 3-hydroxyacyl-CoA dehydrogenase / enoyl-CoA hydratase / 3-hydroxybutyryl-CoA epimerase / enoyl-CoA isomerase: fadB; 3-hydroxyacyl-CoA dehydrogenase: K0J45_14695.
Step 4: 3-Oxopalmitoyl-CoA <=> Tetradecanoyl-CoA + Acetyl-CoA. Tetradecanoyl-CoA + Acetyl-CoA <=> CoA + 3-Oxopalmitoyl-CoA (R03991, EC 2.3.1.16). Catalysed by acetyl-CoA acyltransferase: fadA (K0J45_00090), fadI (K0J45_12480), K0J45_14665.
Step 5: Tetradecanoyl-CoA => trans-Tetradec-2-enoyl-CoA. Tetradecanoyl-CoA + FAD <=> trans-Tetradec-2-enoyl-CoA + FADH2 (R03990, EC 1.3.8.7, 1.3.99.-). Catalysed by acyl-CoA dehydrogenase: K0J45_14675; acyl-CoA dehydrogenase: K0J45_10465, fadE.
Step 6: trans-Tetradec-2-enoyl-CoA <=> (S)-3-Hydroxytetradecanoyl-CoA. (S)-3-Hydroxytetradecanoyl-CoA <=> trans-Tetradec-2-enoyl-CoA + H2O (R04740, EC 4.2.1.17). Catalysed by 3-hydroxyacyl-CoA dehydrogenase / enoyl-CoA hydratase / 3-hydroxybutyryl-CoA epimerase: fadJ; 3-hydroxyacyl-CoA dehydrogenase / enoyl-CoA hydratase / 3-hydroxybutyryl-CoA epimerase / enoyl-CoA isomerase: fadB.
Step 7: (S)-3-Hydroxytetradecanoyl-CoA <=> 3-Oxotetradecanoyl-CoA. (S)-3-Hydroxytetradecanoyl-CoA + NAD+ <=> 3-Oxotetradecanoyl-CoA + NADH (R04739, EC 1.1.1.35). Catalysed by 3-hydroxyacyl-CoA dehydrogenase / enoyl-CoA hydratase / 3-hydroxybutyryl-CoA epimerase: fadJ; 3-hydroxyacyl-CoA dehydrogenase / enoyl-CoA hydratase / 3-hydroxybutyryl-CoA epimerase / enoyl-CoA isomerase: fadB; 3-hydroxyacyl-CoA dehydrogenase: K0J45_14695.
Step 8: 3-Oxotetradecanoyl-CoA <=> Lauroyl-CoA + Acetyl-CoA. Lauroyl-CoA + Acetyl-CoA <=> CoA + 3-Oxotetradecanoyl-CoA (R03858, EC 2.3.1.16). Catalysed by acetyl-CoA acyltransferase: fadA, fadI, K0J45_14665.
Step 9: Lauroyl-CoA => 2-trans-Dodecenoyl-CoA. Lauroyl-CoA + FAD <=> 2-trans-Dodecenoyl-CoA + FADH2 (R03857, EC 1.3.8.7, 1.3.99.-). Catalysed by acyl-CoA dehydrogenase: K0J45_14675; acyl-CoA dehydrogenase: K0J45_10465, fadE.
Step 10: 2-trans-Dodecenoyl-CoA <=> (S)-3-Hydroxydodecanoyl-CoA. (S)-3-Hydroxydodecanoyl-CoA <=> 2-trans-Dodecenoyl-CoA + H2O (R04170, EC 4.2.1.17). Catalysed by 3-hydroxyacyl-CoA dehydrogenase / enoyl-CoA hydratase / 3-hydroxybutyryl-CoA epimerase: fadJ; 3-hydroxyacyl-CoA dehydrogenase / enoyl-CoA hydratase / 3-hydroxybutyryl-CoA epimerase / enoyl-CoA isomerase: fadB.
Step 11: (S)-3-Hydroxydodecanoyl-CoA <=> 3-Oxododecanoyl-CoA. (S)-3-Hydroxydodecanoyl-CoA + NAD+ <=> 3-Oxododecanoyl-CoA + NADH + H+ (R04741, EC 1.1.1.35). Catalysed by 3-hydroxyacyl-CoA dehydrogenase / enoyl-CoA hydratase / 3-hydroxybutyryl-CoA epimerase: fadJ; 3-hydroxyacyl-CoA dehydrogenase / enoyl-CoA hydratase / 3-hydroxybutyryl-CoA epimerase / enoyl-CoA isomerase: fadB; 3-hydroxyacyl-CoA dehydrogenase: K0J45_14695.
Step 12: 3-Oxododecanoyl-CoA <=> Decanoyl-CoA + Acetyl-CoA. Decanoyl-CoA + Acetyl-CoA <=> CoA + 3-Oxododecanoyl-CoA (R04742, EC 2.3.1.16). Catalysed by acetyl-CoA acyltransferase: fadA, fadI, K0J45_14665.
Step 13: Decanoyl-CoA => trans-Dec-2-enoyl-CoA. Decanoyl-CoA + FAD <=> trans-Dec-2-enoyl-CoA + FADH2 (R04754, EC 1.3.8.7, 1.3.99.-). Catalysed by acyl-CoA dehydrogenase: K0J45_14675; acyl-CoA dehydrogenase: K0J45_10465, fadE.
Step 14: trans-Dec-2-enoyl-CoA <=> (S)-Hydroxydecanoyl-CoA. (S)-Hydroxydecanoyl-CoA <=> trans-Dec-2-enoyl-CoA + H2O (R04744, EC 4.2.1.17). Catalysed by 3-hydroxyacyl-CoA dehydrogenase / enoyl-CoA hydratase / 3-hydroxybutyryl-CoA epimerase: fadJ; 3-hydroxyacyl-CoA dehydrogenase / enoyl-CoA hydratase / 3-hydroxybutyryl-CoA epimerase / enoyl-CoA isomerase: fadB.
Step 15: (S)-Hydroxydecanoyl-CoA <=> 3-Oxodecanoyl-CoA. (S)-Hydroxydecanoyl-CoA + NAD+ <=> 3-Oxodecanoyl-CoA + NADH + H+ (R04743, EC 1.1.1.35). Catalysed by 3-hydroxyacyl-CoA dehydrogenase: K0J45_14695.
Step 16: 3-Oxodecanoyl-CoA <=> Octanoyl-CoA + Acetyl-CoA. Octanoyl-CoA + Acetyl-CoA <=> CoA + 3-Oxodecanoyl-CoA (R03778, EC 2.3.1.16). Catalysed by acetyl-CoA acyltransferase: fadA, fadI, K0J45_14665.
Step 17: Octanoyl-CoA => trans-Oct-2-enoyl-CoA. Octanoyl-CoA + FAD <=> trans-Oct-2-enoyl-CoA + FADH2 (R03777, EC 1.3.8.7, 1.3.99.-). Catalysed by acyl-CoA dehydrogenase: K0J45_14675; acyl-CoA dehydrogenase: K0J45_10465, fadE.
Step 18: trans-Oct-2-enoyl-CoA <=> (S)-3-Hydroxyoctanoyl-CoA. (S)-3-Hydroxyoctanoyl-CoA <=> trans-Oct-2-enoyl-CoA + H2O (R04746, EC 4.2.1.17). Catalysed by 3-hydroxyacyl-CoA dehydrogenase / enoyl-CoA hydratase / 3-hydroxybutyryl-CoA epimerase: fadJ; 3-hydroxyacyl-CoA dehydrogenase / enoyl-CoA hydratase / 3-hydroxybutyryl-CoA epimerase / enoyl-CoA isomerase: fadB.
Step 19: (S)-3-Hydroxyoctanoyl-CoA <=> 3-Oxooctanoyl-CoA. (S)-3-Hydroxyoctanoyl-CoA + NAD+ <=> 3-Oxooctanoyl-CoA + NADH + H+ (R04745, EC 1.1.1.35). Catalysed by 3-hydroxyacyl-CoA dehydrogenase / enoyl-CoA hydratase / 3-hydroxybutyryl-CoA epimerase: fadJ; 3-hydroxyacyl-CoA dehydrogenase / enoyl-CoA hydratase / 3-hydroxybutyryl-CoA epimerase / enoyl-CoA isomerase: fadB; 3-hydroxyacyl-CoA dehydrogenase: K0J45_14695.
Step 20: 3-Oxooctanoyl-CoA <=> Hexanoyl-CoA + Acetyl-CoA. Hexanoyl-CoA + Acetyl-CoA <=> CoA + 3-Oxooctanoyl-CoA (R04747, EC 2.3.1.16). Catalysed by acetyl-CoA acyltransferase: fadA, fadI, K0J45_14665.
Step 21: Hexanoyl-CoA => trans-Hex-2-enoyl-CoA. Hexanoyl-CoA + FAD <=> trans-Hex-2-enoyl-CoA + FADH2 (R04751, EC 1.3.8.7, 1.3.99.-). Catalysed by acyl-CoA dehydrogenase: K0J45_14675; acyl-CoA dehydrogenase: K0J45_10465, fadE.
Step 22: trans-Hex-2-enoyl-CoA <=> (S)-Hydroxyhexanoyl-CoA. (S)-Hydroxyhexanoyl-CoA <=> trans-Hex-2-enoyl-CoA + H2O (R04749, EC 4.2.1.17). Catalysed by 3-hydroxyacyl-CoA dehydrogenase / enoyl-CoA hydratase / 3-hydroxybutyryl-CoA epimerase: fadJ; 3-hydroxyacyl-CoA dehydrogenase / enoyl-CoA hydratase / 3-hydroxybutyryl-CoA epimerase / enoyl-CoA isomerase: fadB.
Step 23: (S)-Hydroxyhexanoyl-CoA <=> 3-Oxohexanoyl-CoA. (S)-Hydroxyhexanoyl-CoA + NAD+ <=> 3-Oxohexanoyl-CoA + NADH + H+ (R04748, EC 1.1.1.35). Catalysed by 3-hydroxyacyl-CoA dehydrogenase / enoyl-CoA hydratase / 3-hydroxybutyryl-CoA epimerase: fadJ; 3-hydroxyacyl-CoA dehydrogenase / enoyl-CoA hydratase / 3-hydroxybutyryl-CoA epimerase / enoyl-CoA isomerase: fadB; 3-hydroxyacyl-CoA dehydrogenase: K0J45_14695.
Step 24: 3-Oxohexanoyl-CoA <=> Butanoyl-CoA + Acetyl-CoA. Acetyl-CoA + Butanoyl-CoA <=> CoA + 3-Oxohexanoyl-CoA (R01177, EC 2.3.1.16, 2.3.1.9). Catalysed by acetyl-CoA C-acetyltransferase: K0J45_08465; acetyl-CoA acyltransferase: fadA, fadI, K0J45_14665.
Step 25: Butanoyl-CoA => Crotonoyl-CoA. Butanoyl-CoA + FAD <=> FADH2 + Crotonoyl-CoA (R01175, EC 1.3.8.7, 1.3.99.-). Catalysed by acyl-CoA dehydrogenase: K0J45_14675; acyl-CoA dehydrogenase: K0J45_10465, fadE.
Step 26: Crotonoyl-CoA <=> (S)-3-Hydroxybutanoyl-CoA. (S)-3-Hydroxybutanoyl-CoA <=> Crotonoyl-CoA + H2O (R03026, EC 4.2.1.17). Catalysed by 3-hydroxyacyl-CoA dehydrogenase / enoyl-CoA hydratase / 3-hydroxybutyryl-CoA epimerase: fadJ; 3-hydroxyacyl-CoA dehydrogenase / enoyl-CoA hydratase / 3-hydroxybutyryl-CoA epimerase / enoyl-CoA isomerase: fadB.
Step 27: (S)-3-Hydroxybutanoyl-CoA <=> Acetoacetyl-CoA. (S)-3-Hydroxybutanoyl-CoA + NAD+ <=> Acetoacetyl-CoA + NADH + H+ (R01975, EC 1.1.1.35). Catalysed by 3-hydroxyacyl-CoA dehydrogenase / enoyl-CoA hydratase / 3-hydroxybutyryl-CoA epimerase: fadJ; 3-hydroxyacyl-CoA dehydrogenase / enoyl-CoA hydratase / 3-hydroxybutyryl-CoA epimerase / enoyl-CoA isomerase: fadB; 3-hydroxyacyl-CoA dehydrogenase: K0J45_14695.
Step 28: Acetoacetyl-CoA <=> Acetyl-CoA. 2 Acetyl-CoA <=> CoA + Acetoacetyl-CoA (R00238, EC 2.3.1.16, 2.3.1.9). Catalysed by acetyl-CoA C-acetyltransferase: K0J45_08465; acetyl-CoA acyltransferase: fadA, fadI, K0J45_14665.

## Further reactions
  Hexadecanoic acid <=> Palmitoyl-CoA. ATP + Hexadecanoic acid + CoA <=> AMP + Palmitoyl-CoA + Diphosphate (R01280, EC 6.2.1.3). Catalysed by long-chain-fatty-acid---CoA ligase: fadD (K0J45_11200), K0J45_13420, K0J45_14705, K0J45_15840, K0J45_19345.
  (S)-3-Hydroxybutanoyl-CoA <=> (R)-3-Hydroxybutanoyl-CoA (R03276, EC 5.1.2.3). Catalysed by 3-hydroxyacyl-CoA dehydrogenase / enoyl-CoA hydratase / 3-hydroxybutyryl-CoA epimerase: fadJ; 3-hydroxyacyl-CoA dehydrogenase / enoyl-CoA hydratase / 3-hydroxybutyryl-CoA epimerase / enoyl-CoA isomerase: fadB.
  Glutaryl-CoA => Crotonoyl-CoA. Glutaryl-CoA + FAD <=> FADH2 + Crotonoyl-CoA + CO2 (R02487, EC 1.3.8.6). Catalysed by glutaryl-CoA dehydrogenase: K0J45_04580.
  cis,cis-3,6-Dodecadienoyl-CoA <=> trans,cis-Lauro-2,6-dienoyl-CoA (R04756, EC 5.3.3.8). Catalysed by 3-hydroxyacyl-CoA dehydrogenase / enoyl-CoA hydratase / 3-hydroxybutyryl-CoA epimerase / enoyl-CoA isomerase: fadB.
  Primary alcohol <=> Aldehyde. Primary alcohol + NAD+ <=> Aldehyde + NADH + H+ (R00623, EC 1.1.1.1). Catalysed by S-(hydroxymethyl)glutathione dehydrogenase / alcohol dehydrogenase: K0J45_07825; acetaldehyde dehydrogenase / alcohol dehydrogenase: adhE (K0J45_09760); alcohol dehydrogenase: yiaY (K0J45_05845).

## Modules complete in this genome
  beta-Oxidation, acyl-CoA synthesis (M00086)
  beta-Oxidation (M00087)
